Organism: Ceratophyllum demersum
Source: MapMan bin assignment (PLAZA 5.0)

Small GTPase (4):
CDE02G1184, CDE05G3216, CDE08G1611, CDE11G0373

Guanyl-nucleotide exchange factor (1):
CDE02G4261

Sar1-GTPase-regulating (2):
CDE02G2709, CDE11G0522

MapMan bin: Vesicle trafficking > ER export trafficking > Coat protein II (COPII) coatomer machinery > coat protein recruiting
Identifier: 22.1.1.2
Parent bin: Vesicle trafficking > ER export trafficking > Coat protein II (COPII) coatomer machinery
Child terms with annotated genes: Vesicle trafficking > ER export trafficking > Coat protein II (COPII) coatomer machinery > coat protein recruiting > small GTPase (Sar1) (4); Vesicle trafficking > ER export trafficking > Coat protein II (COPII) coatomer machinery > coat protein recruiting > guanyl-nucleotide exchange factor (Sec12) (1); Vesicle trafficking > ER export trafficking > Coat protein II (COPII) coatomer machinery > coat protein recruiting > Sar1-GTPase-regulating protein (Sec16) (2)
